N(7)-methylguanine-tRNA biosynthesis in Formicincola oecophyllae

Class: tRNA modification. Proteins placed by automatic annotation (unreviewed entries).

Member: tRNA (guanine(46)-N(7))-methyltransferase (EC 2.1.1.33). Genes: trmB (E3E12_02845, A0A4Y6U822)
  guanosine(46) in tRNA + S-adenosyl-L-methionine = N(7)-methylguanosine(46) in tRNA + S-adenosyl-L-homocysteine [RHEA:42708]
